Clusters of the STRING functional association network
Organism: Populus trichocarpa

Mixed, incl. Ethylene insensitive 3, and Alkene binding: A0A2K1YZT0, A0A2K1Z8M2, A0A2K1Z9U5, A0A2K1ZIG3, A0A2K1ZY24, A0A2K2A0M1, A0A2K2A865, A0A2K2BAD4, A0A2K2BD47, A0A3N7E6L0, A0A3N7G677, A0A3N7H8P8, B9GFA9_POPTR, B9GMA1_POPTR, B9GR96_POPTR, B9GSD5_POPTR, B9H8L1_POPTR, B9H8L2_POPTR, B9HDN5_POPTR, B9HFB5_POPTR, B9HU97_POPTR, B9HUB6_POPTR, B9I5L7_POPTR, B9IMY8_POPTR, B9MWP2_POPTR, B9MYS9_POPTR, U5FEE9_POPTR
Ethylene insensitive 3, and Leucine-rich repeat - CC (cysteine-containing) subfamily: A0A2K1YZT0, A0A2K1Z8M2, A0A2K1Z9U5, A0A2K1ZIG3, A0A2K1ZY24, A0A2K2A865, A0A2K2BAD4, A0A3N7E6L0, B9GMA1_POPTR, B9H8L1_POPTR, B9H8L2_POPTR, B9HU97_POPTR, B9IMY8_POPTR, B9MYS9_POPTR
Ethylene insensitive 3, and Leucine-rich repeat - CC (cysteine-containing) subfamily: A0A2K1Z8M2, A0A2K1Z9U5, A0A2K1ZY24, B9H8L2_POPTR, B9IMY8_POPTR, B9MYS9_POPTR
Ethylene insensitive 3, and Ethylene-responsive transcription factor: A0A2K1ZIG3, A0A2K2BAD4, A0A3N7E6L0, B9GMA1_POPTR, B9H8L1_POPTR, B9HU97_POPTR
Alkene binding, and Protein of unknown function (DUF778): A0A2K2A0M1, A0A3N7G677, A0A3N7H8P8, B9GFA9_POPTR, B9GSD5_POPTR, B9HDN5_POPTR, B9HFB5_POPTR, B9I5L7_POPTR, B9MWP2_POPTR, U5FEE9_POPTR
Protein of unknown function (DUF778), and Ethylene receptor: A0A3N7H8P8, B9HDN5_POPTR, B9HFB5_POPTR, B9MWP2_POPTR, U5FEE9_POPTR
Ethylene-responsive protein kinase Le-CTR1, and 9-cis-epoxycarotenoid dioxygenase activity: A0A3N7ERY4, A0A3N7F4J1, B9GN95_POPTR, B9HSM1_POPTR, B9HSQ8_POPTR
Brassinosteroid mediated signaling pathway, and Regulation of cytokinin-activated signaling pathway: A0A2K1WX18, A0A2K1X447, A0A2K1XPR6, A0A2K1XRQ4, A0A2K1YGM7, A0A2K2AHY8, A0A2K2AMF5, A0A2K2B0E0, A0A2K2B3Y2, A0A2K2BPR7, A0A3N7EIG9, A0A3N7EZI7, A0A3N7FYQ6, A0A3N7FZP3, A9PI05_POPTR, B9GKI2_POPTR, B9GP30_POPTR, B9GUG1_POPTR, B9H2G5_POPTR, JMT1, B9H5F7_POPTR, B9H5M2_POPTR, B9H635_POPTR, B9H9I9_POPTR, B9H9J9_POPTR, B9HG53_POPTR, B9I1J2_POPTR, B9I8H9_POPTR, B9IBE5_POPTR, B9II91_POPTR, B9MVE3_POPTR, SABATH2, U5GUT9_POPTR
Brassinosteroid mediated signaling pathway: A0A2K1X447, A0A2K1XPR6, A0A2K2AMF5, A0A2K2B3Y2, A0A3N7EIG9, A0A3N7FYQ6, A9PI05_POPTR, B9GKI2_POPTR, B9GP30_POPTR, B9H2G5_POPTR, B9H5F7_POPTR, B9H5M2_POPTR, B9HG53_POPTR, B9I1J2_POPTR, B9I8H9_POPTR, B9IBE5_POPTR, B9MVE3_POPTR
Mixed, incl. BZR family, and Brassinosteroid receptor BRI1, island domain: A0A2K1XPR6, A0A2K2B3Y2, A0A3N7EIG9, A9PI05_POPTR, B9GKI2_POPTR, B9GP30_POPTR, B9H2G5_POPTR, B9H5M2_POPTR, B9HG53_POPTR, B9I1J2_POPTR, B9I8H9_POPTR, B9MVE3_POPTR
Brassinosteroid receptor BRI1, island domain, and BKI1/Probable membrane-associated kinase regulator 1/3/4: A0A2K1XPR6, A0A2K2B3Y2, A0A3N7EIG9, B9H5M2_POPTR, B9HG53_POPTR
BZR family, and Glycogen synthase kinase 3, catalytic domain: A9PI05_POPTR, B9GP30_POPTR, B9H2G5_POPTR, B9I1J2_POPTR, B9MVE3_POPTR
Mixed, incl. Regulation of cytokinin-activated signaling pathway, and Meiotic cytokinesis: A0A2K1WX18, A0A2K1XRQ4, A0A2K1YGM7, A0A2K2AHY8, A0A2K2B0E0, A0A3N7EZI7, B9GUG1_POPTR, JMT1, B9H635_POPTR, B9H9I9_POPTR, B9H9J9_POPTR, B9II91_POPTR, SABATH2, U5GUT9_POPTR
Mixed, incl. Meiotic cytokinesis, and MAP kinase kinase kinase activity: A0A2K1WX18, A0A2K1YGM7, A0A2K2AHY8, A0A2K2B0E0, A0A3N7EZI7, B9GUG1_POPTR, B9H635_POPTR, U5GUT9_POPTR
Regulation of cytokinin-activated signaling pathway, and Microtubule Interacting and Trafficking molecule domain: A0A2K1XRQ4, JMT1, B9H9I9_POPTR, B9H9J9_POPTR, B9II91_POPTR, SABATH2
Mixed, incl. ABA DEFICIENT 4-like, and Oil body-associated protein-like: A0A2K1XVY9, A0A2K1Y0C9, A0A2K1ZD80, A0A2K1ZQB2, A0A2K2BND1, A0A3N7FT11, A0A3N7G4L3, A0A3N7G4Y5, A0A3N7GB69, B9H2Z9_POPTR, B9HBJ5_POPTR, B9HEM7_POPTR, U5FRA9_POPTR
Plant bZIP transcription factors, and B3 domain-containing transcription factor LEC2-like: A0A2K1ZD80, A0A3N7FT11, A0A3N7G4L3, B9HBJ5_POPTR, U5FRA9_POPTR
Attenuation phase, and Diacylglycerol kinase accessory domain: POPTR_T024500, A0A2K1XUG4, A0A2K1YQ42, A0A2K1ZB32, A0A2K1ZJW6, A0A2K2A3R9, A0A2K2A3S7, A0A2K2A8Z2, A0A2K2ALF3, A0A2K2B8K2, A0A2K2B8S1, A0A2K2BCG6, A0A2K2BPE2, A0A2K2BSN1, A0A2K2BSW1, A0A3N7EPE6, A0A3N7F3I7, A0A3N7FJL9, A0A3N7GHR9, A0A3N7HVJ3, B9GMF5_POPTR, B9GMF7_POPTR, B9GQ41_POPTR, B9H092_POPTR, B9H1K7_POPTR, B9HKS3_POPTR, B9HNI5_POPTR, B9HRV3_POPTR, B9I861_POPTR, U5GQP4_POPTR
cheY-homologous receiver domain, and SWIRM domain: POPTR_T024500, A0A2K1XUG4, A0A2K1ZB32, A0A2K1ZJW6, A0A2K2A8Z2, A0A2K2ALF3, A0A2K2B8K2, A0A2K2B8S1, A0A2K2BCG6, A0A2K2BPE2, A0A2K2BSN1, A0A2K2BSW1, A0A3N7FJL9, A0A3N7GHR9, A0A3N7HVJ3, B9GMF5_POPTR, B9GMF7_POPTR, B9GQ41_POPTR, B9H092_POPTR, B9H1K7_POPTR, B9HRV3_POPTR
cheY-homologous receiver domain, and SWIRM domain: POPTR_T024500, A0A2K1XUG4, A0A2K1ZB32, A0A2K1ZJW6, A0A2K2A8Z2, A0A2K2ALF3, A0A2K2B8S1, A0A2K2BCG6, A0A2K2BSN1, A0A2K2BSW1, A0A3N7HVJ3, B9GMF7_POPTR, B9GQ41_POPTR, B9H092_POPTR, B9H1K7_POPTR, B9HRV3_POPTR
Mixed, incl. Signal transduction histidine kinase-related protein, C-terminal, and Polyamine oxidase activity: POPTR_T024500, A0A2K1XUG4, A0A2K1ZJW6, A0A2K2A8Z2, A0A2K2ALF3, A0A2K2B8S1, A0A2K2BCG6, A0A3N7HVJ3, B9GQ41_POPTR, B9H092_POPTR, B9HRV3_POPTR
Phosphorelay sensor kinase activity, and SWIRM domain: POPTR_T024500, A0A2K2A8Z2, A0A2K2B8S1, A0A3N7HVJ3, B9GQ41_POPTR, B9H092_POPTR
Polyamine oxidase activity, and Protein histidine phosphatase activity: A0A2K1XUG4, A0A2K1ZJW6, A0A2K2ALF3, A0A2K2BCG6, B9HRV3_POPTR
Long-chain-alcohol oxidase activity, and Diacylglycerol kinase accessory domain: A0A2K1YQ42, A0A2K2A3R9, A0A2K2A3S7, A0A3N7F3I7, B9HKS3_POPTR, U5GQP4_POPTR
DnaJ domain, conserved site, and 4Fe-4S single cluster domain of Ferredoxin I: A0A2K1XAP0, A0A2K1XZP8, A0A2K1Z2Z8, A0A2K1ZWU9, A0A2K2ARF7, A0A2K2BTR1, A0A2K2CEB6, A9PAT3_POPTR, B9GGS5_POPTR, B9GUH7_POPTR, B9HEQ5_POPTR, B9HGK8_POPTR, B9IPQ4_POPTR
4Fe-4S single cluster domain of Ferredoxin I, and DnaJ domain, conserved site: A0A2K1Z2Z8, A0A2K1ZWU9, A0A2K2ARF7, A0A2K2BTR1, B9GGS5_POPTR, B9HEQ5_POPTR, B9HGK8_POPTR
Mostly uncharacterized, incl. Tetratricopeptide repeat protein POLLENLESS 3/SULFUR DEFICIENCY-INDUCED 1, and Cellulose synthase activity: POPTR_T078600, A0A2K1WRD4, A0A2K1WYY9, A0A2K1X248, A0A2K1X895, A0A2K1XCX2, A0A2K1XIH4, A0A2K1XR55, A0A2K1XV08, A0A2K1YZY8, A0A2K1ZJP5, A0A2K1ZSZ5, A0A2K1ZVZ8, A0A2K2A1B3, A0A2K2AQY9, A0A2K2ARZ4, A0A2K2AY35, A0A2K2AZG8, A0A2K2BEF5, A0A2K2BGU0, A0A2K2BIZ7, A0A2K2BNM2, A0A2K2C5D7, A0A2K2CB49, A0A3N7EMN0, A0A3N7F5N5, A0A3N7G0A8, A0A3N7G3R6, A0A3N7G3V2, A0A3N7G6U8, A0A3N7G735, A0A3N7G749, A0A3N7G8U1, POPTR_T071650, A0A3N7HW44, A0A3N7HWH5, A0A3N7HZ78, A9PGB8_POPTR, B9GFA8_POPTR, B9GMF3_POPTR, B9H094_POPTR, B9H7U0_POPTR, B9H8C8_POPTR, B9HBT5_POPTR, B9HPF4_POPTR, B9HZ03_POPTR, B9HZ04_POPTR, B9HZU5_POPTR, B9I0S3_POPTR, B9I730_POPTR, B9I9C9_POPTR, B9IAF3_POPTR, B9IE20_POPTR, B9IFL0_POPTR, B9IPC1_POPTR, B9MUE6_POPTR, B9PDV9_POPTR, U5FQH4_POPTR
Mostly uncharacterized, incl. Tetratricopeptide repeat protein POLLENLESS 3/SULFUR DEFICIENCY-INDUCED 1, and Cellulose synthase activity: POPTR_T078600, A0A2K1WRD4, A0A2K1WYY9, A0A2K1X248, A0A2K1X895, A0A2K1XCX2, A0A2K1XIH4, A0A2K1XV08, A0A2K1ZJP5, A0A2K1ZSZ5, A0A2K1ZVZ8, A0A2K2A1B3, A0A2K2AQY9, A0A2K2ARZ4, A0A2K2AY35, A0A2K2AZG8, A0A2K2BEF5, A0A2K2BGU0, A0A2K2BIZ7, A0A2K2BNM2, A0A2K2C5D7, A0A2K2CB49, A0A3N7EMN0, A0A3N7F5N5, A0A3N7G3R6, A0A3N7G3V2, A0A3N7G6U8, A0A3N7G735, A0A3N7G749, A0A3N7G8U1, POPTR_T071650, A0A3N7HWH5, A0A3N7HZ78, A9PGB8_POPTR, B9GFA8_POPTR, B9GMF3_POPTR, B9H094_POPTR, B9H7U0_POPTR, B9H8C8_POPTR, B9HBT5_POPTR, B9HPF4_POPTR, B9HZ03_POPTR, B9HZ04_POPTR, B9HZU5_POPTR, B9I0S3_POPTR, B9I730_POPTR, B9IAF3_POPTR, B9IE20_POPTR, B9IFL0_POPTR, B9IPC1_POPTR, B9MUE6_POPTR, B9PDV9_POPTR, U5FQH4_POPTR
Mostly uncharacterized, incl. Tetratricopeptide repeat protein POLLENLESS 3/SULFUR DEFICIENCY-INDUCED 1, and Cellulose biosynthesis: POPTR_T078600, A0A2K1WRD4, A0A2K1WYY9, A0A2K1X895, A0A2K1XIH4, A0A2K1ZJP5, A0A2K1ZSZ5, A0A2K1ZVZ8, A0A2K2A1B3, A0A2K2AQY9, A0A2K2ARZ4, A0A2K2AY35, A0A2K2AZG8, A0A2K2BEF5, A0A2K2BNM2, A0A2K2C5D7, A0A2K2CB49, A0A3N7EMN0, A0A3N7F5N5, A0A3N7G3R6, A0A3N7G6U8, A0A3N7G749, A0A3N7G8U1, A0A3N7HWH5, A0A3N7HZ78, A9PGB8_POPTR, B9GFA8_POPTR, B9GMF3_POPTR, B9H094_POPTR, B9H7U0_POPTR, B9H8C8_POPTR, B9HBT5_POPTR, B9HPF4_POPTR, B9HZ04_POPTR, B9I730_POPTR, B9IAF3_POPTR, B9IE20_POPTR, B9IFL0_POPTR, B9IPC1_POPTR, B9MUE6_POPTR, B9PDV9_POPTR, U5FQH4_POPTR
Mixed, incl. Tetratricopeptide repeat protein POLLENLESS 3/SULFUR DEFICIENCY-INDUCED 1, and GDP-fucose protein O-fucosyltransferase: POPTR_T078600, A0A2K1WRD4, A0A2K1X895, A0A2K1XIH4, A0A2K1ZJP5, A0A2K1ZSZ5, A0A2K1ZVZ8, A0A2K2A1B3, A0A2K2AQY9, A0A2K2AY35, A0A2K2AZG8, A0A2K2BEF5, A0A2K2BNM2, A0A2K2C5D7, A0A2K2CB49, A0A3N7EMN0, A0A3N7F5N5, A0A3N7G749, A0A3N7G8U1, A0A3N7HWH5, A0A3N7HZ78, A9PGB8_POPTR, B9GFA8_POPTR, B9GMF3_POPTR, B9H094_POPTR, B9H7U0_POPTR, B9H8C8_POPTR, B9HBT5_POPTR, B9HPF4_POPTR, B9I730_POPTR, B9IAF3_POPTR, B9IFL0_POPTR, B9IPC1_POPTR, B9MUE6_POPTR, B9PDV9_POPTR
Mixed, incl. Tetratricopeptide repeat protein POLLENLESS 3/SULFUR DEFICIENCY-INDUCED 1, and GDP-fucose protein O-fucosyltransferase: POPTR_T078600, A0A2K1WRD4, A0A2K1XIH4, A0A2K1ZJP5, A0A2K1ZVZ8, A0A2K2A1B3, A0A2K2AQY9, A0A2K2AY35, A0A2K2AZG8, A0A2K2BEF5, A0A2K2BNM2, A0A2K2C5D7, A0A2K2CB49, A0A3N7EMN0, A0A3N7F5N5, A0A3N7G749, A0A3N7G8U1, A0A3N7HWH5, A0A3N7HZ78, A9PGB8_POPTR, B9H094_POPTR, B9H7U0_POPTR, B9H8C8_POPTR, B9HPF4_POPTR, B9I730_POPTR, B9IAF3_POPTR, B9IFL0_POPTR, B9IPC1_POPTR, B9MUE6_POPTR, B9PDV9_POPTR
Mostly uncharacterized, incl. Tetratricopeptide repeat protein POLLENLESS 3/SULFUR DEFICIENCY-INDUCED 1, and Response to carbon starvation: A0A2K1WRD4, A0A2K1ZVZ8, A0A2K2AZG8, A0A2K2BEF5, A0A2K2C5D7, A0A2K2CB49, A0A3N7F5N5, A0A3N7G8U1, A0A3N7HWH5, A0A3N7HZ78, B9H094_POPTR, B9H7U0_POPTR, B9HPF4_POPTR, B9I730_POPTR, B9IFL0_POPTR, B9MUE6_POPTR, B9PDV9_POPTR
Mostly uncharacterized, incl. Cellular response to sulfur starvation, and Protein of unknown function DUF1005: A0A2K2AZG8, A0A2K2C5D7, A0A2K2CB49, A0A3N7G8U1, A0A3N7HWH5, A0A3N7HZ78, B9H094_POPTR, B9H7U0_POPTR, B9IFL0_POPTR, B9MUE6_POPTR, B9PDV9_POPTR
Mixed, incl. Protein of unknown function (DUF616), and Tetraspani, plant: A0A2K2AZG8, A0A2K2CB49, A0A3N7HWH5, A0A3N7HZ78, B9MUE6_POPTR, B9PDV9_POPTR
Mixed, incl. Response to carbon starvation, and Tetratricopeptide repeat protein POLLENLESS 3/SULFUR DEFICIENCY-INDUCED 1: A0A2K1WRD4, A0A2K1ZVZ8, A0A2K2BEF5, A0A3N7F5N5, B9HPF4_POPTR, B9I730_POPTR
Mostly uncharacterized, incl. Transmembrane transporter binding, and Tetraspanin, conserved site: POPTR_T078600, A0A2K1XIH4, A0A2K1ZJP5, A0A2K2A1B3, A0A2K2AQY9, A0A2K2AY35, A0A2K2BNM2, A0A3N7EMN0, A0A3N7G749, A9PGB8_POPTR, B9H8C8_POPTR, B9IAF3_POPTR
Mixed, incl. Transmembrane transporter binding, and BED zinc finger: POPTR_T078600, A0A2K1ZJP5, A0A2K2A1B3, A0A2K2AY35, A0A3N7EMN0, A0A3N7G749, B9IAF3_POPTR
DnaJ domain, conserved site, and DnaJ domain: A0A2K1XAP0, A0A2K1XZP8, A0A2K2CEB6, A9PAT3_POPTR, B9GUH7_POPTR, B9IPQ4_POPTR
Mixed, incl. Regulation of translation in response to stress, and Cellular response to sulfur starvation: A0A2K1X895, A0A2K1ZSZ5, B9GFA8_POPTR, B9GMF3_POPTR, B9HBT5_POPTR
Mixed, incl. Acquisition of seed longevity, and Cellulose biosynthesis: A0A2K1WYY9, A0A2K2ARZ4, A0A3N7G3R6, A0A3N7G6U8, B9HZ04_POPTR, B9IE20_POPTR, U5FQH4_POPTR
